Organism: Homo sapiens
Evidence: text mining, prediction, high-throughput screens or automatic expansion of pathway diagrams; not curated as such by hand

Text-mined or predicted regulation:
Transcription factors without a cited paper, each regulates transcription of [this gene product]: CTCF, E2F1, EGR1, ETS1, FOS, PRDM14, SOX2, SPI1, TFAP2C [PAZAR, DoRothEA confidence D]; LEF1 [ReMap, DoRothEA confidence D]; STAT1 [ARACNe-GTEx, JASPAR, PAZAR, DoRothEA confidence B]

Target: UTP14A
Identifier: Q9BVJ6
Protein name: U3 small nucleolar RNA-associated protein 14 homolog A